One subsystem of ecModel_batch_improved (Yeast-Species-GEMs, ec_Tetrapisispora_blattae_GEM), a genome-scale metabolic model of Henningerozyma blattae: 255 reactions and 99 genes (part 2 of 2).

137. ornithine carbamoyltransferase, EC 2.1.3.3
   carbamoyl phosphate + ornithine -> H+ + L-citrulline + phosphate  (cytoplasm)
   Genes: I2H3T2_TETBL

138. aspartate transaminase (reversible) (No2)
   4.8393e-07 prot_I2H8S6 + pmet_r_0216_REV -> 2-oxoglutarate + L-aspartate  (cytoplasm)
   Genes: I2H8S6_TETBL

139. glycine hydroxymethyltransferase (reversible) (No2)
   1.7581e-05 prot_I2H7C5 + pmet_r_0502_REV -> L-serine + THF  (cytoplasm)
   Genes: I2H7C5_TETBL

140. glycine hydroxymethyltransferase (reversible) (No3)
   1.7581e-05 prot_I2H300 + pmet_r_0502_REV -> L-serine + THF  (cytoplasm)
   Genes: I2H300_TETBL

141. O-acetylhomoserine (thiol)-lyase, EC 2.5.1.47, 2.5.1.49
   methanethiol + O-acetyl-L-homoserine -> acetate + H+ + L-methionine  (cytoplasm)
   Genes: I2H1I5_TETBL

142. methionine adenosyltransferase (No1)
   ATP + H2O + L-methionine + 7.21501e-10 prot_I2GXN7 -> diphosphate + phosphate + S-adenosyl-L-methionine  (cytoplasm)
   Genes: I2GXN7_TETBL

143. O-acetylhomoserine (thiol)-lyase, EC 2.5.1.47, 2.5.1.49
   hydrogen sulfide + O-acetyl-L-homoserine -> acetate + H+ + L-homocysteine  (cytoplasm)
   Genes: I2H1I5_TETBL

144. 5-methyltetrahydropteroyltriglutamate-homocysteine S-methyltransferase, EC 2.1.1.14
   5-methyltetrahydropteroyltri-L-glutamic acid + L-homocysteine -> L-methionine + tetrahydropteroyltri-L-glutamic acid  (cytoplasm)
   Genes: I2H8K9_TETBL

145. methionine synthase, EC 2.1.1.14
   5-methyltetrahydrofolate + L-homocysteine -> H+ + L-methionine + THF  (cytoplasm)
   Genes: I2H8K9_TETBL

146. 1-(5-phosphoribosyl)-5-[(5-phosphoribosylamino)methylideneamino)imidazole-4-carboxamide isomerase (No1)
   1-(5-phospho-D-ribosyl)-5-[(5-phospho-D-ribosylamino)methylideneamino]imidazole-4-carboxamide + 8.6806e-06 prot_I2H9U7 -> 5-[(5-phospho-1-deoxy-D-ribulos-1-ylamino)methylideneamino]-1-(5-phospho-D-ribosyl)imidazole-4-carboxamide  (cytoplasm)
   Genes: I2H9U7_TETBL

147. 2-deoxy-D-arabino-heptulosonate 7-phosphate synthetase (arm)
   D-erythrose 4-phosphate + H2O + phosphoenolpyruvate -> pmet_r_0020  (mitochondrion)
   Genes: I2H4K9_TETBL or I2GV31_TETBL

148. 2-deoxy-D-arabino-heptulosonate 7-phosphate synthetase (No1)
   pmet_r_0020 [mitochondrion] + 2.3742e-05 prot_I2H4K9 [cytoplasm] -> 7-phospho-2-dehydro-3-deoxy-D-arabino-heptonic acid [mitochondrion] + phosphate [mitochondrion]
   Genes: I2H4K9_TETBL

149. 2-deoxy-D-arabino-heptulosonate 7-phosphate synthetase (No2)
   pmet_r_0020 [mitochondrion] + 2.3742e-05 prot_I2GV31 [cytoplasm] -> 7-phospho-2-dehydro-3-deoxy-D-arabino-heptonic acid [mitochondrion] + phosphate [mitochondrion]
   Genes: I2GV31_TETBL

150. 2-oxo-4-methyl-3-carboxypentanoate decarboxylation (arm)
   (2S)-2-isopropyl-3-oxosuccinate + H+ -> pmet_r_0030  (mitochondrion)
   Genes: I2H598_TETBL or I2GXJ8_TETBL

151. 2-oxo-4-methyl-3-carboxypentanoate decarboxylation (No1)
   2.2474e-07 prot_I2H598 [cytoplasm] + pmet_r_0030 [mitochondrion] -> 4-methyl-2-oxopentanoate [mitochondrion] + CO2 [mitochondrion]
   Genes: I2H598_TETBL

152. leucine transaminase (reversible) (arm)
   4-methyl-2-oxopentanoate + L-glutamate -> pmet_r_0700_REV  (mitochondrion)
   Genes: I2H598_TETBL or I2GXJ8_TETBL

153. leucine transaminase (reversible) (No1)
   2.584e-07 prot_I2H598 [cytoplasm] + pmet_r_0700_REV [mitochondrion] -> 2-oxoglutarate [mitochondrion] + L-leucine [mitochondrion]
   Genes: I2H598_TETBL

154. L-alanine transaminase, EC 2.6.1.2
   2-oxoglutarate + L-alanine -> L-glutamate + pyruvate  (mitochondrion)
   Genes: I2H643_TETBL or I2H546_TETBL or I2H6V5_TETBL

155. acteylornithine transaminase, EC 2.6.1.11
   2-acetamido-5-oxopentanoate + L-glutamate -> 2-oxoglutarate + N(2)-acetyl-L-ornithine  (mitochondrion)
   Genes: I2H7G1_TETBL

156. homocitrate synthase, EC 2.3.3.14
   2-oxoglutarate + acetyl-CoA + H2O -> CoA + H+ + homocitrate  (mitochondrion)
   Genes: I2GW85_TETBL

157. 2-methylcitrate dehydratase, EC 4.2.1.36
   homocitrate -> but-1-ene-1,2,4-tricarboxylic acid + H2O  (mitochondrion)
   Genes: I2GUZ4_TETBL

158. 2-methylcitrate dehydratase (reversible), EC 4.2.1.36
   but-1-ene-1,2,4-tricarboxylic acid + H2O -> homocitrate  (mitochondrion)
   Genes: I2GUZ4_TETBL

159. homoacontinate hydratase (arm)
   but-1-ene-1,2,4-tricarboxylic acid + H2O -> pmet_r_0542  (mitochondrion)
   Genes: I2H0B0_TETBL or I2GUZ4_TETBL or I2H9K6_TETBL

160. homoacontinate hydratase (No1)
   0.00037037 prot_I2H0B0 [cytoplasm] + pmet_r_0542 [mitochondrion] -> homoisocitrate [mitochondrion]
   Genes: I2H0B0_TETBL

161. homoisocitrate dehydrogenase, EC 1.1.1.87
   homoisocitrate + NAD -> 2-oxoadipic acid + CO2 + H+ + NADH  (mitochondrion)
   Genes: I2GZ68_TETBL

162. homoacontinate hydratase (reversible) (arm)
   homoisocitrate -> pmet_r_0542_REV  (mitochondrion)
   Genes: I2H0B0_TETBL or I2GUZ4_TETBL or I2H9K6_TETBL

163. homoacontinate hydratase (reversible) (No1)
   1.382e-10 prot_I2H0B0 [cytoplasm] + pmet_r_0542_REV [mitochondrion] -> but-1-ene-1,2,4-tricarboxylic acid [mitochondrion] + H2O [mitochondrion]
   Genes: I2H0B0_TETBL

164. homoacontinate hydratase (reversible) (No2)
   1.382e-10 prot_I2GUZ4 [cytoplasm] + pmet_r_0542_REV [mitochondrion] -> but-1-ene-1,2,4-tricarboxylic acid [mitochondrion] + H2O [mitochondrion]
   Genes: I2GUZ4_TETBL

165. homoacontinate hydratase (reversible) (No3)
   1.382e-10 prot_I2H9K6 [cytoplasm] + pmet_r_0542_REV [mitochondrion] -> but-1-ene-1,2,4-tricarboxylic acid [mitochondrion] + H2O [mitochondrion]
   Genes: I2H9K6_TETBL

166. homoacontinate hydratase (No2)
   pmet_r_0542 [mitochondrion] + 0.00037037 prot_I2GUZ4 [cytoplasm] -> homoisocitrate [mitochondrion]
   Genes: I2GUZ4_TETBL

167. homoacontinate hydratase (No3)
   0.00037037 prot_I2H9K6 [cytoplasm] + pmet_r_0542 [mitochondrion] -> homoisocitrate [mitochondrion]
   Genes: I2H9K6_TETBL

168. isoleucine transaminase (arm)
   2-oxoglutarate + L-isoleucine -> pmet_r_0664  (mitochondrion)
   Genes: I2H598_TETBL or I2GXJ8_TETBL

169. isoleucine transaminase (No1)
   2.584e-07 prot_I2H598 [cytoplasm] + pmet_r_0664 [mitochondrion] -> (S)-3-methyl-2-oxopentanoate [mitochondrion] + L-glutamate [mitochondrion]
   Genes: I2H598_TETBL

170. isoleucine transaminase (reversible) (arm)
   (S)-3-methyl-2-oxopentanoate + L-glutamate -> pmet_r_0664_REV  (mitochondrion)
   Genes: I2H598_TETBL or I2GXJ8_TETBL

171. isoleucine transaminase (reversible) (No1)
   2.584e-07 prot_I2H598 [cytoplasm] + pmet_r_0664_REV [mitochondrion] -> 2-oxoglutarate [mitochondrion] + L-isoleucine [mitochondrion]
   Genes: I2H598_TETBL

172. L-erythro-4-hydroxyglutamate:2-oxoglutarate aminotransferase (No1)
   2-oxoglutarate [mitochondrion] + erythro-4-hydroxy-L-glutamic acid [mitochondrion] + 8.6266e-07 prot_I2H8S6 [cytoplasm] -> 4-hydroxy-2-oxoglutarate [mitochondrion] + L-glutamate [mitochondrion]
   Genes: I2H8S6_TETBL

173. L-alanine transaminase (reversible), EC 2.6.1.2
   L-glutamate + pyruvate -> 2-oxoglutarate + L-alanine  (mitochondrion)
   Genes: I2H643_TETBL or I2H546_TETBL or I2H6V5_TETBL

174. leucine transaminase (arm)
   2-oxoglutarate + L-leucine -> pmet_r_0700  (mitochondrion)
   Genes: I2H598_TETBL or I2GXJ8_TETBL

175. leucine transaminase (No1)
   3.0933e-07 prot_I2H598 [cytoplasm] + pmet_r_0700 [mitochondrion] -> 4-methyl-2-oxopentanoate [mitochondrion] + L-glutamate [mitochondrion]
   Genes: I2H598_TETBL

176. aspartate transaminase (No1)
   L-glutamate [mitochondrion] + oxaloacetate [mitochondrion] + 4.8393e-07 prot_I2H8S6 [cytoplasm] -> 2-oxoglutarate [mitochondrion] + L-aspartate [mitochondrion]
   Genes: I2H8S6_TETBL

177. valine transaminase, mitochondiral (arm)
   2-oxoglutarate + L-valine -> pmet_r_1088  (mitochondrion)
   Genes: I2H598_TETBL or I2GXJ8_TETBL

178. valine transaminase, mitochondiral (No1)
   2.2474e-07 prot_I2H598 [cytoplasm] + pmet_r_1088 [mitochondrion] -> 3-methyl-2-oxobutanoate [mitochondrion] + L-glutamate [mitochondrion]
   Genes: I2H598_TETBL

179. 2-isopropylmalate synthase, EC 2.3.3.13
   3-methyl-2-oxobutanoate + acetyl-CoA + H2O -> 2-isopropylmalate + CoA + H+  (mitochondrion)
   Genes: I2GXX6_TETBL

180. valine transaminase, mitochondiral (reversible) (arm)
   3-methyl-2-oxobutanoate + L-glutamate -> pmet_r_1088_REV  (mitochondrion)
   Genes: I2H598_TETBL or I2GXJ8_TETBL

181. valine transaminase, mitochondiral (reversible) (No1)
   2.584e-07 prot_I2H598 [cytoplasm] + pmet_r_1088_REV [mitochondrion] -> 2-oxoglutarate [mitochondrion] + L-valine [mitochondrion]
   Genes: I2H598_TETBL

182. valine transaminase, mitochondiral (reversible) (No2)
   2.584e-07 prot_I2GXJ8 [cytoplasm] + pmet_r_1088_REV [mitochondrion] -> 2-oxoglutarate [mitochondrion] + L-valine [mitochondrion]
   Genes: I2GXJ8_TETBL

183. N-acteylglutamate synthase (arm)
   acetyl-CoA + L-glutamate -> pmet_r_0761  (mitochondrion)
   Genes: I2H126_TETBL or I2H0J2_TETBL

184. N-acteylglutamate synthase (No1)
   pmet_r_0761 [mitochondrion] + 1.1273e-06 prot_I2H126 [cytoplasm] -> CoA [mitochondrion] + H+ [mitochondrion] + N-acetyl-L-glutamate [mitochondrion]
   Genes: I2H126_TETBL

185. acetylglutamate kinase, EC 1.2.1.38, 2.7.2.8
   ATP + N-acetyl-L-glutamate -> ADP + N-acetyl-L-gamma-glutamyl phosphate  (mitochondrion)
   Genes: I2H1L3_TETBL

186. N-acetyl-g-glutamyl-phosphate reductase, EC 1.2.1.38, 2.7.2.8
   H+ + N-acetyl-L-gamma-glutamyl phosphate + NADPH -> 2-acetamido-5-oxopentanoate + NADP(+) + phosphate  (mitochondrion)
   Genes: I2H1L3_TETBL

187. isocitrate dehydrogenase (arm)
   isocitrate + NADP(+) -> pmet_r_2131  (mitochondrion)
   Genes: I2H0P2_TETBL or I2GWT9_TETBL

188. isocitrate dehydrogenase (No1)
   4.7646e-06 prot_I2H0P2 [cytoplasm] + pmet_r_2131 [mitochondrion] -> 2-oxoglutarate [mitochondrion] + CO2 [mitochondrion] + NADPH [mitochondrion]
   Genes: I2H0P2_TETBL

189. isocitrate dehydrogenase (No2)
   4.7646e-06 prot_I2GWT9 [cytoplasm] + pmet_r_2131 [mitochondrion] -> 2-oxoglutarate [mitochondrion] + CO2 [mitochondrion] + NADPH [mitochondrion]
   Genes: I2GWT9_TETBL

190. N-acteylglutamate synthase (reversible) (arm)
   CoA + H+ + N-acetyl-L-glutamate -> pmet_r_0761_REV  (mitochondrion)
   Genes: I2H126_TETBL or I2H0J2_TETBL

191. N-acteylglutamate synthase (reversible) (No1)
   1.1273e-06 prot_I2H126 [cytoplasm] + pmet_r_0761_REV [mitochondrion] -> acetyl-CoA [mitochondrion] + L-glutamate [mitochondrion]
   Genes: I2H126_TETBL

192. citrate synthase, EC 2.3.3.1
   acetyl-CoA + H2O + oxaloacetate -> citrate + CoA + H+  (mitochondrion)
   Genes: I2H3H6_TETBL or I2H1R7_TETBL

193. citrate to cis-aconitate(3-) (arm)
   citrate -> pmet_r_0302  (mitochondrion)
   Genes: I2H0B0_TETBL or I2H9K6_TETBL

194. citrate to cis-aconitate(3-) (No1)
   1.382e-10 prot_I2H0B0 [cytoplasm] + pmet_r_0302 [mitochondrion] -> cis-aconitate [mitochondrion] + H2O [mitochondrion]
   Genes: I2H0B0_TETBL

195. cis-aconitate(3-) to isocitrate (arm)
   cis-aconitate + H2O -> pmet_r_0280  (mitochondrion)
   Genes: I2H0B0_TETBL or I2H9K6_TETBL

196. cis-aconitate(3-) to isocitrate (No1)
   pmet_r_0280 [mitochondrion] + 1.382e-10 prot_I2H0B0 [cytoplasm] -> isocitrate [mitochondrion]
   Genes: I2H0B0_TETBL

197. isocitrate dehydrogenase (NAD+), EC 1.1.1.41
   isocitrate + NAD -> 2-oxoglutarate + CO2 + NADH  (mitochondrion)
   Genes: I2GZG0_TETBL and I2GY64_TETBL

198. cis-aconitate(3-) to isocitrate (reversible) (arm)
   isocitrate -> pmet_r_0280_REV  (mitochondrion)
   Genes: I2H0B0_TETBL or I2H9K6_TETBL

199. cis-aconitate(3-) to isocitrate (reversible) (No1)
   1.382e-10 prot_I2H0B0 [cytoplasm] + pmet_r_0280_REV [mitochondrion] -> cis-aconitate [mitochondrion] + H2O [mitochondrion]
   Genes: I2H0B0_TETBL

200. citrate to cis-aconitate(3-) (reversible) (arm)
   cis-aconitate + H2O -> pmet_r_0302_REV  (mitochondrion)
   Genes: I2H0B0_TETBL or I2H9K6_TETBL

201. citrate to cis-aconitate(3-) (reversible) (No1)
   1.382e-10 prot_I2H0B0 [cytoplasm] + pmet_r_0302_REV [mitochondrion] -> citrate [mitochondrion]
   Genes: I2H0B0_TETBL

202. citrate to cis-aconitate(3-) (reversible) (No2)
   1.382e-10 prot_I2H9K6 [cytoplasm] + pmet_r_0302_REV [mitochondrion] -> citrate [mitochondrion]
   Genes: I2H9K6_TETBL

203. cis-aconitate(3-) to isocitrate (reversible) (No2)
   1.382e-10 prot_I2H9K6 [cytoplasm] + pmet_r_0280_REV [mitochondrion] -> cis-aconitate [mitochondrion] + H2O [mitochondrion]
   Genes: I2H9K6_TETBL

204. cis-aconitate(3-) to isocitrate (No2)
   pmet_r_0280 [mitochondrion] + 1.382e-10 prot_I2H9K6 [cytoplasm] -> isocitrate [mitochondrion]
   Genes: I2H9K6_TETBL

205. citrate to cis-aconitate(3-) (No2)
   1.382e-10 prot_I2H9K6 [cytoplasm] + pmet_r_0302 [mitochondrion] -> cis-aconitate [mitochondrion] + H2O [mitochondrion]
   Genes: I2H9K6_TETBL

206. ornithine transacetylase (No1)
   L-glutamate [mitochondrion] + N(2)-acetyl-L-ornithine [mitochondrion] + 1.1273e-06 prot_I2H0J2 [cytoplasm] -> N-acetyl-L-glutamate [mitochondrion] + ornithine [mitochondrion]
   Genes: I2H0J2_TETBL

207. N-acteylglutamate synthase (reversible) (No2)
   1.1273e-06 prot_I2H0J2 [cytoplasm] + pmet_r_0761_REV [mitochondrion] -> acetyl-CoA [mitochondrion] + L-glutamate [mitochondrion]
   Genes: I2H0J2_TETBL

208. N-acteylglutamate synthase (No2)
   pmet_r_0761 [mitochondrion] + 1.1273e-06 prot_I2H0J2 [cytoplasm] -> CoA [mitochondrion] + H+ [mitochondrion] + N-acetyl-L-glutamate [mitochondrion]
   Genes: I2H0J2_TETBL

209. valine transaminase, mitochondiral (No2)
   2.2474e-07 prot_I2GXJ8 [cytoplasm] + pmet_r_1088 [mitochondrion] -> 3-methyl-2-oxobutanoate [mitochondrion] + L-glutamate [mitochondrion]
   Genes: I2GXJ8_TETBL

210. leucine transaminase (No2)
   3.0933e-07 prot_I2GXJ8 [cytoplasm] + pmet_r_0700 [mitochondrion] -> 4-methyl-2-oxopentanoate [mitochondrion] + L-glutamate [mitochondrion]
   Genes: I2GXJ8_TETBL

211. isoleucine transaminase (reversible) (No2)
   2.584e-07 prot_I2GXJ8 [cytoplasm] + pmet_r_0664_REV [mitochondrion] -> 2-oxoglutarate [mitochondrion] + L-isoleucine [mitochondrion]
   Genes: I2GXJ8_TETBL

212. isoleucine transaminase (No2)
   2.584e-07 prot_I2GXJ8 [cytoplasm] + pmet_r_0664 [mitochondrion] -> (S)-3-methyl-2-oxopentanoate [mitochondrion] + L-glutamate [mitochondrion]
   Genes: I2GXJ8_TETBL

213. 2-aceto-2-hydroxybutanoate synthase (arm)
   2-oxobutanoate + H+ + pyruvate -> pmet_r_0016  (mitochondrion)
   Genes: (I2H3M6_TETBL and I2H8U8_TETBL) or I2H8U8_TETBL

214. 2-aceto-2-hydroxybutanoate synthase (No1)
   pmet_r_0016 [mitochondrion] + 1.7253e-05 prot_I2H3M6 [cytoplasm] + 1.7253e-05 prot_I2H8U8 [cytoplasm] -> (S)-2-acetyl-2-hydroxybutanoate [mitochondrion] + CO2 [mitochondrion]
   Genes: I2H3M6_TETBL and I2H8U8_TETBL

215. ketol-acid reductoisomerase (2-aceto-2-hydroxybutanoate) (No1)
   (S)-2-acetyl-2-hydroxybutanoate [mitochondrion] + H+ [mitochondrion] + NADPH [mitochondrion] + 0.00039683 prot_I2GWX5 [cytoplasm] -> (2R,3R)-2,3-dihydroxy-3-methylpentanoate [mitochondrion] + NADP(+) [mitochondrion]
   Genes: I2GWX5_TETBL

216. dihydroxy-acid dehydratase (2,3-dihydroxy-3-methylpentanoate), EC 4.2.1.9
   (2R,3R)-2,3-dihydroxy-3-methylpentanoate -> (S)-3-methyl-2-oxopentanoate + H2O  (mitochondrion)
   Genes: I2H820_TETBL

217. 2-aceto-2-hydroxybutanoate synthase (No2)
   pmet_r_0016 [mitochondrion] + 1.7253e-05 prot_I2H8U8 [cytoplasm] -> (S)-2-acetyl-2-hydroxybutanoate [mitochondrion] + CO2 [mitochondrion]
   Genes: I2H8U8_TETBL

218. acetolactate synthase (arm)
   H+ + 2 pyruvate -> pmet_r_0097  (mitochondrion)
   Genes: (I2H3M6_TETBL and I2H8U8_TETBL) or I2H8U8_TETBL

219. acetolactate synthase (No1)
   3.4507e-05 prot_I2H3M6 [cytoplasm] + 3.4507e-05 prot_I2H8U8 [cytoplasm] + pmet_r_0097 [mitochondrion] -> 2-acetyllactic acid [mitochondrion] + CO2 [mitochondrion]
   Genes: I2H3M6_TETBL and I2H8U8_TETBL

220. acetohydroxy acid isomeroreductase (No1)
   2-acetyllactic acid [mitochondrion] + H+ [mitochondrion] + NADPH [mitochondrion] + 0.00039683 prot_I2GWX5 [cytoplasm] -> (R)-2,3-dihydroxy-3-methylbutanoate [mitochondrion] + NADP(+) [mitochondrion]
   Genes: I2GWX5_TETBL

221. dihydroxy-acid dehydratase (2,3-dihydroxy-3-methylbutanoate), EC 4.2.1.9
   (R)-2,3-dihydroxy-3-methylbutanoate -> 3-methyl-2-oxobutanoate + H2O  (mitochondrion)
   Genes: I2H820_TETBL

222. acetolactate synthase (No2)
   3.4507e-05 prot_I2H8U8 [cytoplasm] + pmet_r_0097 [mitochondrion] -> 2-acetyllactic acid [mitochondrion] + CO2 [mitochondrion]
   Genes: I2H8U8_TETBL

223. leucine transaminase (reversible) (No2)
   2.584e-07 prot_I2GXJ8 [cytoplasm] + pmet_r_0700_REV [mitochondrion] -> 2-oxoglutarate [mitochondrion] + L-leucine [mitochondrion]
   Genes: I2GXJ8_TETBL

224. 2-oxo-4-methyl-3-carboxypentanoate decarboxylation (No2)
   2.2474e-07 prot_I2GXJ8 [cytoplasm] + pmet_r_0030 [mitochondrion] -> 4-methyl-2-oxopentanoate [mitochondrion] + CO2 [mitochondrion]
   Genes: I2GXJ8_TETBL

225. isocitrate dehydrogenase (NADP+), peroxisomal (arm)
   isocitrate + NADP(+) -> pmet_r_0661  (peroxisome)
   Genes: I2H0P2_TETBL or I2GWT9_TETBL

226. isocitrate dehydrogenase (NADP+), peroxisomal (No1)
   4.7646e-06 prot_I2H0P2 [cytoplasm] + pmet_r_0661 [peroxisome] -> 2-oxoglutarate [peroxisome] + CO2 [peroxisome] + NADPH [peroxisome]
   Genes: I2H0P2_TETBL

227. aspartate transaminase (No1)
   2-oxoglutarate [peroxisome] + L-aspartate [peroxisome] + 8.6266e-07 prot_I2H048 [cytoplasm] -> L-glutamate [peroxisome] + oxaloacetate [peroxisome]
   Genes: I2H048_TETBL

228. tyrosine transaminase (No1)
   3-(4-hydroxyphenyl)pyruvate [peroxisome] + L-glutamate [peroxisome] + 1.9841e-05 prot_I2H048 [cytoplasm] -> 2-oxoglutarate [peroxisome] + L-tyrosine [peroxisome]
   Genes: I2H048_TETBL

229. L-erythro-4-hydroxyglutamate:2-oxoglutarate aminotransferase (No1)
   2-oxoglutarate [peroxisome] + erythro-4-hydroxy-L-glutamic acid [peroxisome] + 8.6266e-07 prot_I2H048 [cytoplasm] -> 4-hydroxy-2-oxoglutarate [peroxisome] + L-glutamate [peroxisome]
   Genes: I2H048_TETBL

230. aspartate transaminase (reversible) (No1)
   L-glutamate [peroxisome] + oxaloacetate [peroxisome] + 4.8393e-07 prot_I2H048 [cytoplasm] -> 2-oxoglutarate [peroxisome] + L-aspartate [peroxisome]
   Genes: I2H048_TETBL

231. citrate synthase, peroxisomal, EC 2.3.3.16
   acetyl-CoA + H2O + oxaloacetate -> citrate + CoA + H+  (peroxisome)
   Genes: I2H3H6_TETBL

232. isocitrate dehydrogenase (NADP+), peroxisomal (No2)
   4.7646e-06 prot_I2GWT9 [cytoplasm] + pmet_r_0661 [peroxisome] -> 2-oxoglutarate [peroxisome] + CO2 [peroxisome] + NADPH [peroxisome]
   Genes: I2GWT9_TETBL

233. L-hydroxyproline reductase (NADP) (No1)
   1-pyrroline-3-hydroxy-5-carboxylic acid + 2 H+ + NADPH + 4.0026e-07 prot_I2H626 -> L-proline + NADP(+)  (cytoplasm)
   Genes: I2H626_TETBL

234. L-threonine deaminase (No1)
   L-threonine [mitochondrion] + 9.6787e-07 prot_I2H1Q1 [cytoplasm] -> 2-oxobutanoate [mitochondrion] + ammonium [mitochondrion]
   Genes: I2H1Q1_TETBL

235. pyrroline-5-carboxylate reductase (No1)
   1-pyrroline-5-carboxylate + 2 H+ + NADPH + 4.0026e-07 prot_I2H626 -> L-proline + NADP(+)  (cytoplasm)
   Genes: I2H626_TETBL

236. citrate to cis-aconitate(3-), cytoplasmic (arm)
   citrate -> pmet_r_0303  (cytoplasm)
   Genes: I2H0B0_TETBL or I2H9K6_TETBL

237. citrate to cis-aconitate(3-), cytoplasmic (No1)
   1.382e-10 prot_I2H0B0 + pmet_r_0303 -> cis-aconitate + H2O  (cytoplasm)
   Genes: I2H0B0_TETBL

238. cis-aconitate(3-) to isocitrate (arm)
   cis-aconitate + H2O -> pmet_r_2305  (cytoplasm)
   Genes: I2H0B0_TETBL or I2H9K6_TETBL

239. cis-aconitate(3-) to isocitrate (No1)
   1.382e-10 prot_I2H0B0 + pmet_r_2305 -> isocitrate  (cytoplasm)
   Genes: I2H0B0_TETBL

240. cis-aconitate(3-) to isocitrate (reversible) (arm)
   isocitrate -> pmet_r_2305_REV  (cytoplasm)
   Genes: I2H0B0_TETBL or I2H9K6_TETBL

241. cis-aconitate(3-) to isocitrate (reversible) (No1)
   1.382e-10 prot_I2H0B0 + pmet_r_2305_REV -> cis-aconitate + H2O  (cytoplasm)
   Genes: I2H0B0_TETBL

242. citrate to cis-aconitate(3-), cytoplasmic (reversible) (arm)
   cis-aconitate + H2O -> pmet_r_0303_REV  (cytoplasm)
   Genes: I2H0B0_TETBL or I2H9K6_TETBL

243. citrate to cis-aconitate(3-), cytoplasmic (reversible) (No1)
   1.382e-10 prot_I2H0B0 + pmet_r_0303_REV -> citrate  (cytoplasm)
   Genes: I2H0B0_TETBL

244. citrate to cis-aconitate(3-), cytoplasmic (reversible) (No2)
   1.382e-10 prot_I2H9K6 + pmet_r_0303_REV -> citrate  (cytoplasm)
   Genes: I2H9K6_TETBL

245. cis-aconitate(3-) to isocitrate (reversible) (No2)
   1.382e-10 prot_I2H9K6 + pmet_r_2305_REV -> cis-aconitate + H2O  (cytoplasm)
   Genes: I2H9K6_TETBL

246. cis-aconitate(3-) to isocitrate (No2)
   1.382e-10 prot_I2H9K6 + pmet_r_2305 -> isocitrate  (cytoplasm)
   Genes: I2H9K6_TETBL

247. citrate to cis-aconitate(3-), cytoplasmic (No2)
   1.382e-10 prot_I2H9K6 + pmet_r_0303 -> cis-aconitate + H2O  (cytoplasm)
   Genes: I2H9K6_TETBL

248. glycine hydroxymethyltransferase (arm)
   L-serine + THF -> pmet_r_0503  (mitochondrion)
   Genes: I2H674_TETBL or I2H7C5_TETBL or I2H300_TETBL

249. glycine hydroxymethyltransferase (No1)
   1.8519e-05 prot_I2H674 [cytoplasm] + pmet_r_0503 [mitochondrion] -> 5,10-methylenetetrahydrofolate [mitochondrion] + H2O [mitochondrion] + L-glycine [mitochondrion]
   Genes: I2H674_TETBL

250. glycine hydroxymethyltransferase (reversible) (arm)
   5,10-methylenetetrahydrofolate + H2O + L-glycine -> pmet_r_0503_REV  (mitochondrion)
   Genes: I2H674_TETBL or I2H7C5_TETBL or I2H300_TETBL

251. glycine hydroxymethyltransferase (reversible) (No1)
   1.7581e-05 prot_I2H674 [cytoplasm] + pmet_r_0503_REV [mitochondrion] -> L-serine [mitochondrion] + THF [mitochondrion]
   Genes: I2H674_TETBL

252. glycine hydroxymethyltransferase (reversible) (No2)
   1.7581e-05 prot_I2H7C5 [cytoplasm] + pmet_r_0503_REV [mitochondrion] -> L-serine [mitochondrion] + THF [mitochondrion]
   Genes: I2H7C5_TETBL

253. glycine hydroxymethyltransferase (reversible) (No3)
   1.7581e-05 prot_I2H300 [cytoplasm] + pmet_r_0503_REV [mitochondrion] -> L-serine [mitochondrion] + THF [mitochondrion]
   Genes: I2H300_TETBL

254. glycine hydroxymethyltransferase (No2)
   1.8519e-05 prot_I2H7C5 [cytoplasm] + pmet_r_0503 [mitochondrion] -> 5,10-methylenetetrahydrofolate [mitochondrion] + H2O [mitochondrion] + L-glycine [mitochondrion]
   Genes: I2H7C5_TETBL

255. glycine hydroxymethyltransferase (No3)
   1.8519e-05 prot_I2H300 [cytoplasm] + pmet_r_0503 [mitochondrion] -> 5,10-methylenetetrahydrofolate [mitochondrion] + H2O [mitochondrion] + L-glycine [mitochondrion]
   Genes: I2H300_TETBL

Subsystem: Biosynthesis of amino acids